Coenzyme A biosynthesis in Albidovulum denitrificans

Class: Cofactor biosynthesis. Proteins placed by automatic annotation (unreviewed entries).

Sub-pathway: CoA from (R)-pantothenate
Step 1 of 5: pantothenate kinase (EC 2.7.1.33). Genes: coaX (LX70_01421, A0A2S8S9W4)
  (R)-pantothenate + ATP = (R)-4'-phosphopantothenate + ADP + H(+) [RHEA:16373]
Step 3 of 5: phosphopantothenoylcysteine decarboxylase (EC 4.1.1.36); phosphopantothenate--cysteine ligase (CTP) (EC 6.3.2.5). Genes: coaBC (LX70_03644, A0A2S8S2T3)
  N-[(R)-4-phosphopantothenoyl]-L-cysteine + H(+) = (R)-4'-phosphopantetheine + CO2 [RHEA:16793]
  (R)-4'-phosphopantothenate + L-cysteine + CTP = N-[(R)-4-phosphopantothenoyl]-L-cysteine + CMP + diphosphate + H(+) [RHEA:19397]
Step 4 of 5: pantetheine-phosphate adenylyltransferase (EC 2.7.7.3). Genes: coaD (LX70_01476, A0A2S8SA55)
  (R)-4'-phosphopantetheine + ATP + H(+) = 3'-dephospho-CoA + diphosphate [RHEA:19801]
Step 5 of 5: dephospho-CoA kinase (EC 2.7.1.24). Genes: coaE (LX70_02211, A0A2S8S7C4)
  3'-dephospho-CoA + ATP = ADP + CoA + H(+) [RHEA:18245]
